Ribosome 30S subunit in Candidatus Heimdallarchaeum endolithica

Genome GCA_021513715.1 (Asgardarchaeota); 14 of 21 orthologous groups present.

- RpsB, Ribosomal protein S2 (COG0052): K9W46_07665 (UJG42282.1, 212 aa)
- RpsC, Ribosomal protein S3 (COG0092): K9W46_08490 (UJG42435.1, 321 aa)
- RpsE, Ribosomal protein S5 (COG0098): K9W46_08420 (UJG42422.1, 212 aa)
- RpsG, Ribosomal protein S7 (COG0049): K9W46_10100 (UJG42730.1, 195 aa)
- RpsH, Ribosomal protein S8 (COG0096): K9W46_08445 (UJG42426.1, 130 aa)
- RpsI, Ribosomal protein S9 (COG0103): K9W46_08890 (UJG42508.1, 134 aa)
- RpsJ, Ribosomal protein S10 (COG0051): K9W46_09700 (UJG42654.1, 104 aa)
- RpsK, Ribosomal protein S11 (COG0100): K9W46_08210 (UJG42384.1, 131 aa)
- RpsL, Ribosomal protein S12 (COG0048): K9W46_08915 (UJG42512.1, 147 aa)
- RpsM, Ribosomal protein S13 (COG0099): K9W46_08200 (UJG42383.1, 154 aa)
- RpsN, Ribosomal protein S14 (COG0199): K9W46_08450 (UJG42427.1, 55 aa)
- RpsO, Ribosomal protein S15P/S13E (COG0184): K9W46_07970 (UJG42339.1, 150 aa)
- RpsQ, Ribosomal protein S17 (COG0186): K9W46_08475 (UJG42432.1, 112 aa)
- RpsS, Ribosomal protein S19 (COG0185): K9W46_10490 (UJG42799.1, 137 aa)
Not found in this genome: RpsA (COG0539), RpsD (COG0522), RpsF (COG0360), RpsP (COG0228), RpsR (COG0238), RpsT (COG0268), RpsU (COG0828)
